EMBL GEMs Paeniglutamicibacter antarcticus W2: Transport, Inner Membrane
Organism: Paeniglutamicibacter antarcticus W2
130 reactions and 81 genes.
The model file names no subsystems; reactions are grouped by the subsystem or pathway that their identifiers have in BiGG, VMH, KEGG or MetaCyc, so a group may be only a fragment of its pathway.

1. 1,2 diacylglycerol transport via flipping (periplasm to cytoplasm, n-C12:0) (12DGR120tipp)
   1,2-Diacyl-sn-glycerol (didodecanoyl, n-C12:0) [periplasm] -> 1,2-Diacyl-sn-glycerol (didodecanoyl, n-C12:0) [cytosol]

2. 1,2 diacylglycerol transport via flipping (periplasm to cytoplasm, n-C14:0) (12DGR140tipp)
   1,2-Diacyl-sn-glycerol (ditetradecanoyl, n-C14:0) [periplasm] -> 1,2-Diacyl-sn-glycerol (ditetradecanoyl, n-C14:0) [cytosol]

3. 1,2 diacylglycerol transport via flipping (periplasm to cytoplasm, n-C14:1) (12DGR141tipp)
   1,2-Diacyl-sn-glycerol (ditetradec-7-enoyl, n-C14:1) [periplasm] -> 1,2-Diacyl-sn-glycerol (ditetradec-7-enoyl, n-C14:1) [cytosol]

4. 1,2 diacylglycerol transport via flipping (periplasm to cytoplasm, n-C16:0) (12DGR160tipp)
   1,2-Diacyl-sn-glycerol (dihexadecanoyl, n-C16:0) [periplasm] -> 1,2-Diacyl-sn-glycerol (dihexadecanoyl, n-C16:0) [cytosol]

5. 1,2 diacylglycerol transport via flipping (periplasm to cytoplasm, n-C16:1) (12DGR161tipp)
   1,2-Diacyl-sn-glycerol (dihexadec-9-enoyl, n-C16:1) [periplasm] -> 1,2-Diacyl-sn-glycerol (dihexadec-9-enoyl, n-C16:1) [cytosol]

6. 1,2 diacylglycerol transport via flipping (periplasm to cytoplasm, n-C18:0) (12DGR180tipp)
   1,2-Diacyl-sn-glycerol (dioctadecanoyl, n-C18:0) [periplasm] -> 1,2-Diacyl-sn-glycerol (dioctadecanoyl, n-C18:0) [cytosol]

7. 2-Acyl-sn-glycero-3-phosphatidate (n-C14:1) transporter via facilitated diffusion (periplasm) (2AGPA141tipp)
   2-tetradec-7-enoyl-sn-glycerol 3-phosphate [periplasm] -> 2-tetradec-7-enoyl-sn-glycerol 3-phosphate [cytosol]

8. 2-Acyl-sn-glycero-3-phosphoethanolamine (n-C12:0) transporter via facilitated diffusion (periplasm) (2AGPE120tipp)
   2-Acyl-sn-glycero-3-phosphoethanolamine (n-C12:0) [periplasm] -> 2-Acyl-sn-glycero-3-phosphoethanolamine (n-C12:0) [cytosol]

9. 2-Acyl-sn-glycero-3-phosphoethanolamine (n-C14:0) transporter via facilitated diffusion (periplasm) (2AGPE140tipp)
   2-Acyl-sn-glycero-3-phosphoethanolamine (n-C14:0) [periplasm] -> 2-Acyl-sn-glycero-3-phosphoethanolamine (n-C14:0) [cytosol]

10. 2-Acyl-sn-glycero-3-phosphoethanolamine (n-C14:1) transporter via facilitated diffusion (periplasm) (2AGPE141tipp)
   2-Acyl-sn-glycero-3-phosphoethanolamine (n-C14:1) [periplasm] -> 2-Acyl-sn-glycero-3-phosphoethanolamine (n-C14:1) [cytosol]

11. 2-Acyl-sn-glycero-3-phosphoethanolamine (n-C16:0) transporter via facilitated diffusion (periplasm) (2AGPE160tipp)
   2-Acyl-sn-glycero-3-phosphoethanolamine (n-C16:0) [periplasm] -> 2-Acyl-sn-glycero-3-phosphoethanolamine (n-C16:0) [cytosol]

12. 2-Acyl-sn-glycero-3-phosphoethanolamine (n-C16:1) transporter via facilitated diffusion (periplasm) (2AGPE161tipp)
   2-Acyl-sn-glycero-3-phosphoethanolamine (n-C16:1) [periplasm] -> 2-Acyl-sn-glycero-3-phosphoethanolamine (n-C16:1) [cytosol]

13. 2-Acyl-sn-glycero-3-phosphoethanolamine (n-C18:0) transporter via facilitated diffusion (periplasm) (2AGPE180tipp)
   2-Acyl-sn-glycero-3-phosphoethanolamine (n-C18:0) [periplasm] -> 2-Acyl-sn-glycero-3-phosphoethanolamine (n-C18:0) [cytosol]

14. 2-Acyl-sn-glycero-3-phosphoethanolamine (n-C18:1) transporter via facilitated diffusion (periplasm) (2AGPE181tipp)
   2-Acyl-sn-glycero-3-phosphoethanolamine (n-C18:1) [periplasm] -> 2-Acyl-sn-glycero-3-phosphoethanolamine (n-C18:1) [cytosol]

15. 2-Acyl-sn-glycero-3-phosphoglycerol (n-C12:0) transporter via facilitated diffusion (periplasm) (2AGPG120tipp)
   2-Acyl-sn-glycero-3-phosphoglycerol (n-C12:0) [periplasm] -> 2-Acyl-sn-glycero-3-phosphoglycerol (n-C12:0) [cytosol]

16. 2-Acyl-sn-glycero-3-phosphoglycerol (n-C18:1) transporter via facilitated diffusion (periplasm) (2AGPG181tipp)
   2-Acyl-sn-glycero-3-phosphoglycerol (n-C18:1) [periplasm] -> 2-Acyl-sn-glycero-3-phosphoglycerol (n-C18:1) [cytosol]

17. 3OXOADPt LPAREN pp RPAREN (3OXOADPt_pp)
   H+ [periplasm] + 3-Oxoadipate [periplasm] <-> H+ [cytosol] + 3-Oxoadipate [cytosol]
   Genes: WP_068734152.1

18. 4 hydroxyphenylacetate transport in via proton symport periplasm (4HOXPACt2pp)
   H+ [periplasm] + 4-Hydroxyphenylacetate [periplasm] -> H+ [cytosol] + 4-Hydroxyphenylacetate [cytosol]
   Genes: WP_084382131.1 or WP_084382286.1

19. Acetoacetate transport via proton symport  (periplasm) (ACACt2pp)
   Acetoacetate [periplasm] + H+ [periplasm] <-> Acetoacetate [cytosol] + H+ [cytosol]
   Genes: WP_068732839.1

20. Adenine transport via proton symport (reversible) (periplasm) (ADEt2rpp)
   Adenine [periplasm] + H+ [periplasm] <-> Adenine [cytosol] + H+ [cytosol]
   Genes: WP_068735735.1

21. 2-oxoglutarate reversible transport via symport (periplasm) (AKGt2rpp)
   2-Oxoglutarate [periplasm] + H+ [periplasm] <-> 2-Oxoglutarate [cytosol] + H+ [cytosol]
   Genes: WP_068734152.1

22. L-alanine transport via ABC system (periplasm) (ALAabcpp)
   ATP [cytosol] + H2O [cytosol] + L-Alanine [periplasm] -> ADP [cytosol] + L-Alanine [cytosol] + H+ [cytosol] + Phosphate [cytosol]
   Genes: WP_068736872.1 and WP_068736874.1 and WP_068736876.1 and WP_068736878.1 and WP_068736880.1

23. D-alanyl-D-alanine (DalaDala) transport via ABC system (periplasm) (ALAALAabcpp)
   ATP [cytosol] + H2O [cytosol] + D-Alanyl-D-alanine [periplasm] -> ADP [cytosol] + D-Alanyl-D-alanine [cytosol] + H+ [cytosol] + Phosphate [cytosol]
   Genes: (WP_068733652.1 and WP_068733654.1 and WP_068735018.1 and WP_068735299.1 and WP_068736692.1) or (WP_068733652.1 and WP_068733654.1 and WP_068735018.1 and WP_068735299.1 and WP_068738316.1) or (WP_068733652.1 and WP_068733833.1 and WP_068734031.1 and WP_068734035.1 and WP_068736692.1) or (WP_068733652.1 and WP_068733833.1 and WP_068734031.1 and WP_068736466.1 and WP_068736692.1)

24. L-alanine transport in via proton symport (periplasm) (ALAt2pp)
   L-Alanine [periplasm] + H+ [periplasm] -> L-Alanine [cytosol] + H+ [cytosol]
   Genes: WP_068735941.1

25. L-arabinose transport via proton antiport (periplasm) (ARBt3ipp)
   L-Arabinose [cytosol] + H+ [periplasm] -> H+ [cytosol] + L-Arabinose [periplasm]
   Genes: WP_068734144.1 or WP_084382227.1

26. L-asparagine reversible transport via proton symport (periplasm) (ASNt2rpp)
   L-Asparagine [periplasm] + H+ [periplasm] <-> L-Asparagine [cytosol] + H+ [cytosol]
   Genes: WP_068734586.1

27. Arsenite transporter via sodium antiport (periplasm) (ASO3t4pp)
   Arsenite [cytosol] + Sodium [periplasm] -> Sodium [cytosol] + Arsenite [periplasm]
   Genes: WP_068738342.1

28. L-aspartate transport in via proton symport (periplasm) (ASPt2pp)
   L-Aspartate [periplasm] + H+ [periplasm] -> L-Aspartate [cytosol] + H+ [cytosol]
   Genes: WP_068738728.1

29. Beta-alanine transport in via proton symport (periplasm) (BALAt2pp)
   Beta-Alanine [periplasm] + H+ [periplasm] -> Beta-Alanine [cytosol] + H+ [cytosol]
   Genes: WP_068735941.1

30. Butyrate transport via proton symport, reversible (periplasm) (BUTt2rpp)
   Butyrate (n-C4:0) [periplasm] + H+ [periplasm] <-> Butyrate (n-C4:0) [cytosol] + H+ [cytosol]
   Genes: WP_068732839.1

31. Benzoate transport in via proton symport (periplasm) (BZt1pp)
   H+ [periplasm] + Benzoate [periplasm] -> H+ [cytosol] + Benzoate [cytosol]
   Genes: WP_068733903.1

32. L-Cysteinylglycine (Cys-Gly) transport via ABC system (periplasm) (CGLYabcpp)
   ATP [cytosol] + H2O [cytosol] + Cys-Gly [periplasm] -> ADP [cytosol] + Cys-Gly [cytosol] + H+ [cytosol] + Phosphate [cytosol]
   Genes: (WP_068733652.1 and WP_068733654.1 and WP_068735018.1 and WP_068735299.1 and WP_068736692.1) or (WP_068733652.1 and WP_068733654.1 and WP_068735018.1 and WP_068735299.1 and WP_068738316.1)

33. Choline transport via proton symport (periplasm) (CHLt2pp)
   Choline [periplasm] + H+ [periplasm] -> Choline [cytosol] + H+ [cytosol]
   Genes: WP_068732825.1

34. D-carnitine outward transport (H+ antiport) (CRNDt2rpp)
   D-Carnitine [periplasm] + H+ [periplasm] <-> D-Carnitine [cytosol] + H+ [cytosol]
   Genes: WP_084382321.1

35. L-carnitine outward transport (H+ antiport) (CRNt2rpp)
   L-Carnitine [periplasm] + H+ [periplasm] <-> L-Carnitine [cytosol] + H+ [cytosol]
   Genes: WP_084382321.1

36. Crotonobetaine transport via ABC system (periplasm) (CTBTabcpp)
   ATP [cytosol] + H2O [cytosol] + Crotonobetaine [periplasm] -> ADP [cytosol] + Crotonobetaine [cytosol] + H+ [cytosol] + Phosphate [cytosol]

37. Cronobetaine outward transport (H+ antiport) (CTBTt2rpp)
   Crotonobetaine [periplasm] + H+ [periplasm] <-> Crotonobetaine [cytosol] + H+ [cytosol]
   Genes: WP_084382321.1

38. D-alanine transport in via proton symport (periplasm) (DALAt2pp)
   D-Alanine [periplasm] + H+ [periplasm] -> D-Alanine [cytosol] + H+ [cytosol]
   Genes: WP_068735941.1

39. D-arabinose transport via proton antiport (periplasm) (DARBt3ipp)
   H+ [periplasm] + D Arabinose [cytosol] -> H+ [cytosol] + D Arabinose [periplasm]
   Genes: WP_068732684.1 or WP_068734144.1

40. D-lactate transport via proton symport (periplasm) (D_LACt2pp)
   H+ [periplasm] + D-Lactate [periplasm] <-> H+ [cytosol] + D-Lactate [cytosol]
   Genes: WP_068733619.1

41. D-serine transport in via proton symport (periplasm) (DSERt2pp)
   H+ [periplasm] + D-Serine [periplasm] -> H+ [cytosol] + D-Serine [cytosol]
   Genes: WP_068735941.1

42. Iron (III) transport via ABC system (GTP) (periplasm) (FE3Gabcpp)
   GTP [cytosol] + H2O [cytosol] + Fe3+ [periplasm] -> Fe3+ [cytosol] + GDP [cytosol] + H+ [cytosol] + Phosphate [cytosol]
   Genes: WP_068737765.1

43. Sn-glycerol-3-phosphoethanolamine transport via ABC system (periplasm) (G3PEabcpp)
   ATP [cytosol] + H2O [cytosol] + Sn-Glycero-3-phosphoethanolamine [periplasm] -> ADP [cytosol] + Sn-Glycero-3-phosphoethanolamine [cytosol] + H+ [cytosol] + Phosphate [cytosol]

44. D-galactose transport in via proton symport (periplasm) (GALt2pp)
   D-Galactose [periplasm] + H+ [periplasm] -> D-Galactose [cytosol] + H+ [cytosol]
   Genes: WP_068734452.1

45. D-gluconate transport via proton symport, reversible (periplasm) (GLCNt2rpp)
   D-Gluconate [periplasm] + H+ [periplasm] <-> D-Gluconate [cytosol] + H+ [cytosol]
   Genes: WP_068733167.1 or WP_084382526.1

46. D-glucose transport in via proton symport (periplasm) (GLCt2pp)
   D-Glucose [periplasm] + H+ [periplasm] -> D-Glucose [cytosol] + H+ [cytosol]
   Genes: WP_068734452.1

47. L-glutamine transport via ABC system (periplasm) (GLNabcpp), EC 3.6.3.21
   ATP [cytosol] + H2O [cytosol] + L-Glutamine [periplasm] -> ADP [cytosol] + L-Glutamine [cytosol] + H+ [cytosol] + Phosphate [cytosol]
   Genes: (WP_068731316.1 and WP_084382492.1) or (WP_068736872.1 and WP_068736874.1 and WP_068736876.1 and WP_068736878.1 and WP_068736880.1)

48. L-glutamate transport via proton symport, reversible (periplasm) (GLUt2rpp)
   L-Glutamate [periplasm] + H+ [periplasm] <-> L-Glutamate [cytosol] + H+ [cytosol]
   Genes: WP_068738728.1

49. 4-aminobutyrate/glutamate antiport (periplasm) (GLUABUTt7pp)
   4-Aminobutanoate [cytosol] + L-Glutamate [periplasm] <-> L-Glutamate [cytosol] + 4-Aminobutanoate [periplasm]

50. 4-aminobutyrate transport in via proton symport (periplasm) (ABUTt2pp)
   4-Aminobutanoate [periplasm] + H+ [periplasm] -> 4-Aminobutanoate [cytosol] + H+ [cytosol]
   Genes: WP_084382546.1

51. Glycine betaine transport via proton symport (periplasm) (GLYBt2pp)
   Glycine betaine [periplasm] + H+ [periplasm] -> Glycine betaine [cytosol] + H+ [cytosol]
   Genes: WP_084382321.1

52. Glycolate transport via proton symport, reversible (periplasm) (GLYCLTt2rpp)
   Glycolate [periplasm] + H+ [periplasm] <-> Glycolate [cytosol] + H+ [cytosol]
   Genes: WP_068733619.1

53. Glycerol transport via channel (periplasm) (GLYCtpp)
   Glycerol [cytosol] <-> Glycerol [periplasm]
   Genes: none (spontaneous)

54. Glycine transport in via proton symport (periplasm) (GLYt2pp)
   Glycine [periplasm] + H+ [periplasm] -> Glycine [cytosol] + H+ [cytosol]
   Genes: WP_068735941.1

55. Guanine transport in via proton symport (periplasm) (GUAt2pp)
   Guanine [periplasm] + H+ [periplasm] -> Guanine [cytosol] + H+ [cytosol]
   Genes: WP_068735735.1

56. H2O transport via diffusion (periplasm) (H2Otpp)
   H2O [periplasm] <-> H2O [cytosol]
   Genes: WP_068735505.1 (can also be spontaneous)

57. 3-hydroxycinnamic acid transport via proton symport, reversible (periplasm) (HCINNMt2rpp)
   3-hydroxycinnamic acid [periplasm] + H+ [periplasm] <-> 3-hydroxycinnamic acid [cytosol] + H+ [cytosol]
   Genes: WP_068732580.1

58. Hexanoate transport via proton symport, reversible (periplasm) (HEXt2rpp)
   H+ [periplasm] + Hexanoate (n-C6:0) [periplasm] <-> H+ [cytosol] + Hexanoate (n-C6:0) [cytosol]
   Genes: WP_068732839.1

59. L-histidine transport via ABC system (periplasm) (HISabcpp), EC 3.6.3.21
   ATP [cytosol] + H2O [cytosol] + L-Histidine [periplasm] -> ADP [cytosol] + H+ [cytosol] + L-Histidine [cytosol] + Phosphate [cytosol]
   Genes: (WP_068731316.1 and WP_084382492.1) or (WP_068736872.1 and WP_068736874.1 and WP_068736876.1 and WP_068736878.1 and WP_068736880.1)

60. L-histidine reversible transport via proton symport (periplasm) (HISt2rpp)
   H+ [periplasm] + L-Histidine [periplasm] <-> H+ [cytosol] + L-Histidine [cytosol]
   Genes: WP_068735807.1

61. 3-(3-hydroxyphenyl)propionate transport via proton symport, reversible (periplasm) (HPPPNt2rpp)
   3-(3-hydroxy-phenyl)propionate [periplasm] + H+ [periplasm] <-> 3-(3-hydroxy-phenyl)propionate [cytosol] + H+ [cytosol]
   Genes: WP_068732580.1

62. Hypoxanthine transport in via proton symport (periplasm) (HXANt2pp)
   H+ [periplasm] + Hypoxanthine [periplasm] -> H+ [cytosol] + Hypoxanthine [cytosol]
   Genes: WP_068735735.1

63. Hypoxanthine transport (periplasm) (HYXNtpp)
   Hypoxanthine [periplasm] <-> Hypoxanthine [cytosol]

64. ICITt kt (ICITt_kt)
   H+ [periplasm] + Isocitrate [periplasm] <-> H+ [cytosol] + Isocitrate [cytosol]
   Genes: WP_068733179.1 or WP_068735901.1

65. Lactose transport via proton aniport (periplasm) (LCTSt3ipp)
   Lactose [cytosol] + H+ [periplasm] -> H+ [cytosol] + Lactose [periplasm]
   Genes: WP_068734144.1 or WP_084382227.1

66. L-leucine transport via ABC system (periplasm) (LEUabcpp)
   ATP [cytosol] + H2O [cytosol] + L-Leucine [periplasm] -> ADP [cytosol] + H+ [cytosol] + L-Leucine [cytosol] + Phosphate [cytosol]
   Genes: WP_068736872.1 and WP_068736874.1 and WP_068736876.1 and WP_068736878.1 and WP_068736880.1

67. L-lactate reversible transport via proton symport (periplasm) (L_LACt2rpp)
   H+ [periplasm] + L-Lactate [periplasm] <-> H+ [cytosol] + L-Lactate [cytosol]
   Genes: WP_068733619.1

68. S-methylmethionine permease (periplasm) (MMETt2pp)
   H+ [periplasm] + S-Methyl-L-methionine [periplasm] -> H+ [cytosol] + S-Methyl-L-methionine [cytosol]
   Genes: WP_068735807.1

69. Manganese (Mn+2) transport in via proton symport (periplasm) (MNt2pp)
   H+ [periplasm] + Mn2+ [periplasm] -> H+ [cytosol] + Mn2+ [cytosol]
   Genes: WP_068737623.1

70. Phosphatidate transport via ABC system (n-C12:0, periplasm) (PA120abcpp)
   ATP [cytosol] + H2O [cytosol] + 1,2-didodecanoyl-sn-glycerol 3-phosphate [cytosol] -> ADP [cytosol] + H+ [cytosol] + Phosphate [cytosol] + 1,2-didodecanoyl-sn-glycerol 3-phosphate [periplasm]
   Genes: WP_068732510.1 or WP_068734790.1

71. Phosphatidate transport via ABC system (n-C14:0, periplasm) (PA140abcpp)
   ATP [cytosol] + H2O [cytosol] + 1,2-ditetradecanoyl-sn-glycerol 3-phosphate [cytosol] -> ADP [cytosol] + H+ [cytosol] + Phosphate [cytosol] + 1,2-ditetradecanoyl-sn-glycerol 3-phosphate [periplasm]
   Genes: WP_068732510.1 or WP_068734790.1

72. Phosphatidate transport via ABC system (n-C14:1, periplasm) (PA141abcpp)
   ATP [cytosol] + H2O [cytosol] + 1,2-ditetradec-7-enoyl-sn-glycerol 3-phosphate [cytosol] -> ADP [cytosol] + H+ [cytosol] + Phosphate [cytosol] + 1,2-ditetradec-7-enoyl-sn-glycerol 3-phosphate [periplasm]
   Genes: WP_068732510.1 or WP_068734790.1

73. Phosphatidate transport via ABC system (n-C16:0, periplasm) (PA160abcpp)
   ATP [cytosol] + H2O [cytosol] + 1,2-dihexadecanoyl-sn-glycerol 3-phosphate [cytosol] -> ADP [cytosol] + H+ [cytosol] + Phosphate [cytosol] + 1,2-dihexadecanoyl-sn-glycerol 3-phosphate [periplasm]
   Genes: WP_068732510.1 or WP_068734790.1

74. Phosphatidate transport via ABC system (n-C16:1, periplasm) (PA161abcpp)
   ATP [cytosol] + H2O [cytosol] + 1,2-dihexadec-9-enoyl-sn-glycerol 3-phosphate [cytosol] -> ADP [cytosol] + H+ [cytosol] + Phosphate [cytosol] + 1,2-dihexadec-9-enoyl-sn-glycerol 3-phosphate [periplasm]
   Genes: WP_068732510.1 or WP_068734790.1

75. Phosphatidate transport via ABC system (n-C18:0, periplasm) (PA180abcpp)
   ATP [cytosol] + H2O [cytosol] + 1,2-dioctadecanoyl-sn-glycerol 3-phosphate [cytosol] -> ADP [cytosol] + H+ [cytosol] + Phosphate [cytosol] + 1,2-dioctadecanoyl-sn-glycerol 3-phosphate [periplasm]
   Genes: WP_068732510.1 or WP_068734790.1

76. Phosphatidate transport via ABC system (n-C18:1, periplasm) (PA181abcpp)
   ATP [cytosol] + H2O [cytosol] + 1,2-dioctadec-11-enoyl-sn-glycerol 3-phosphate [cytosol] -> ADP [cytosol] + H+ [cytosol] + Phosphate [cytosol] + 1,2-dioctadec-11-enoyl-sn-glycerol 3-phosphate [periplasm]
   Genes: WP_068732510.1 or WP_068734790.1

77. Phosphatidylethanolamine transport via ABC system (n-C12:0, periplasm) (PE120abcpp)
   ATP [cytosol] + H2O [cytosol] + Phosphatidylethanolamine (didodecanoyl, n-C12:0) [cytosol] -> ADP [cytosol] + H+ [cytosol] + Phosphate [cytosol] + Phosphatidylethanolamine (didodecanoyl, n-C12:0) [periplasm]
   Genes: WP_068732510.1 or WP_068734790.1 or WP_068736014.1

78. Phosphatidylethanolamine transport via ABC system (n-C14:0, periplasm) (PE140abcpp)
   ATP [cytosol] + H2O [cytosol] + Phosphatidylethanolamine (ditetradecanoyl, n-C14:0) [cytosol] -> ADP [cytosol] + H+ [cytosol] + Phosphate [cytosol] + Phosphatidylethanolamine (ditetradecanoyl, n-C14:0) [periplasm]
   Genes: WP_068732510.1 or WP_068734790.1

79. Phosphatidylethanolamine transport via ABC system (n-C14:1, periplasm) (PE141abcpp)
   ATP [cytosol] + H2O [cytosol] + Phosphatidylethanolamine (ditetradec-7-enoyl, n-C14:1) [cytosol] -> ADP [cytosol] + H+ [cytosol] + Phosphate [cytosol] + Phosphatidylethanolamine (ditetradec-7-enoyl, n-C14:1) [periplasm]
   Genes: WP_068732510.1 or WP_068734790.1

80. Phosphatidylethanolamine transport via ABC system (n-C16:0, periplasm) (PE160abcpp)
   ATP [cytosol] + H2O [cytosol] + Phosphatidylethanolamine (dihexadecanoyl, n-C16:0) [cytosol] -> ADP [cytosol] + H+ [cytosol] + Phosphate [cytosol] + Phosphatidylethanolamine (dihexadecanoyl, n-C16:0) [periplasm]
   Genes: WP_068732510.1 or WP_068734790.1 or WP_068736014.1

81. Phosphatidylethanolamine transport via ABC system (n-C16:1, periplasm) (PE161abcpp)
   ATP [cytosol] + H2O [cytosol] + Phosphatidylethanolamine (dihexadec-9enoyl, n-C16:1) [cytosol] -> ADP [cytosol] + H+ [cytosol] + Phosphate [cytosol] + Phosphatidylethanolamine (dihexadec-9enoyl, n-C16:1) [periplasm]
   Genes: WP_068732510.1 or WP_068734790.1 or WP_068736014.1

82. Phosphatidylethanolamine transport via ABC system (n-C18:0, periplasm) (PE180abcpp)
   ATP [cytosol] + H2O [cytosol] + Phosphatidylethanolamine (dioctadecanoyl, n-C18:0) [cytosol] -> ADP [cytosol] + H+ [cytosol] + Phosphate [cytosol] + Phosphatidylethanolamine (dioctadecanoyl, n-C18:0) [periplasm]
   Genes: WP_068732510.1 or WP_068734790.1 or WP_068736014.1

83. Phosphatidylethanolamine transport via ABC system (n-C18:1, periplasm) (PE181abcpp)
   ATP [cytosol] + H2O [cytosol] + Phosphatidylethanolamine (dioctadec-11-enoyl, n-C18:1) [cytosol] -> ADP [cytosol] + H+ [cytosol] + Phosphate [cytosol] + Phosphatidylethanolamine (dioctadec-11-enoyl, n-C18:1) [periplasm]
   Genes: WP_068732510.1 or WP_068734790.1 or WP_068736014.1

84. Phosphatidylglycerol transport via ABC system (n-C12:0, periplasm) (PG120abcpp)
   ATP [cytosol] + H2O [cytosol] + Phosphatidylglycerol (didodecanoyl, n-C12:0) [cytosol] -> ADP [cytosol] + H+ [cytosol] + Phosphate [cytosol] + Phosphatidylglycerol (didodecanoyl, n-C12:0) [periplasm]
   Genes: WP_068732510.1 or WP_068734790.1

85. Phosphatidylglycerol transport via ABC system (n-C14:0, periplasm) (PG140abcpp)
   ATP [cytosol] + H2O [cytosol] + Phosphatidylglycerol (ditetradecanoyl, n-C14:0) [cytosol] -> ADP [cytosol] + H+ [cytosol] + Phosphate [cytosol] + Phosphatidylglycerol (ditetradecanoyl, n-C14:0) [periplasm]
   Genes: WP_068732510.1 or WP_068734790.1

86. Phosphatidylglycerol transport via ABC system (n-C14:1, periplasm) (PG141abcpp)
   ATP [cytosol] + H2O [cytosol] + Phosphatidylglycerol (ditetradec-7-enoyl, n-C14:1) [cytosol] -> ADP [cytosol] + H+ [cytosol] + Phosphate [cytosol] + Phosphatidylglycerol (ditetradec-7-enoyl, n-C14:1) [periplasm]
   Genes: WP_068732510.1 or WP_068734790.1

87. Phosphatidylglycerol transport via ABC system (n-C16:0, periplasm) (PG160abcpp)
   ATP [cytosol] + H2O [cytosol] + Phosphatidylglycerol (dihexadecanoyl, n-C16:0) [cytosol] -> ADP [cytosol] + H+ [cytosol] + Phosphate [cytosol] + Phosphatidylglycerol (dihexadecanoyl, n-C16:0) [periplasm]
   Genes: WP_068732510.1 or WP_068734790.1

88. Phosphatidylglycerol transport via ABC system (n-C16:1, periplasm) (PG161abcpp)
   ATP [cytosol] + H2O [cytosol] + Phosphatidylglycerol (dihexadec-9-enoyl, n-C16:1) [cytosol] -> ADP [cytosol] + H+ [cytosol] + Phosphate [cytosol] + Phosphatidylglycerol (dihexadec-9-enoyl, n-C16:1) [periplasm]
   Genes: WP_068732510.1 or WP_068734790.1

89. Phosphatidylglycerol transport via ABC system (n-C18:0, periplasm) (PG180abcpp)
   ATP [cytosol] + H2O [cytosol] + Phosphatidylglycerol (dioctadecanoyl, n-C18:0) [cytosol] -> ADP [cytosol] + H+ [cytosol] + Phosphate [cytosol] + Phosphatidylglycerol (dioctadecanoyl, n-C18:0) [periplasm]
   Genes: WP_068732510.1 or WP_068734790.1

90. Phosphatidylglycerol transport via ABC system (n-C18:1, periplasm) (PG181abcpp)
   ATP [cytosol] + H2O [cytosol] + Phosphatidylglycerol (dioctadec-11-enoyl, n-C18:1) [cytosol] -> ADP [cytosol] + H+ [cytosol] + Phosphate [cytosol] + Phosphatidylglycerol (dioctadec-11-enoyl, n-C18:1) [periplasm]
   Genes: WP_068732510.1 or WP_068734790.1

91. Phosphatidylglycerophosphate transport via ABC system (n-C12:0, periplasm) (PGP120abcpp)
   ATP [cytosol] + H2O [cytosol] + Phosphatidylglycerophosphate (didodecanoyl, n-C12:0) [cytosol] -> ADP [cytosol] + H+ [cytosol] + Phosphate [cytosol] + Phosphatidylglycerophosphate (didodecanoyl, n-C12:0) [periplasm]
   Genes: WP_068732510.1 or WP_068734790.1 or WP_068736014.1

92. Phosphatidylglycerophosphate transport via ABC system (n-C16:0, periplasm) (PGP160abcpp)
   ATP [cytosol] + H2O [cytosol] + Phosphatidylglycerophosphate (dihexadecanoyl, n-C16:0) [cytosol] -> ADP [cytosol] + H+ [cytosol] + Phosphate [cytosol] + Phosphatidylglycerophosphate (dihexadecanoyl, n-C16:0) [periplasm]
   Genes: WP_068732510.1 or WP_068734790.1 or WP_068736014.1

93. Protoheme transport via ABC system (periplasm) (PHEMEabcpp), EC 3.6.3.41
   ATP [cytosol] + H2O [cytosol] + Protoheme [cytosol] -> ADP [cytosol] + H+ [cytosol] + Phosphate [cytosol] + Protoheme [periplasm]

94. L-phenylalanine reversible transport via proton symport (periplasm) (PHEt2rpp)
   H+ [periplasm] + L-Phenylalanine [periplasm] <-> H+ [cytosol] + L-Phenylalanine [cytosol]
   Genes: WP_068735807.1

95. L-proline transport via ABC system (periplasm) (PROabcpp)
   ATP [cytosol] + H2O [cytosol] + L-Proline [periplasm] -> ADP [cytosol] + H+ [cytosol] + Phosphate [cytosol] + L-Proline [cytosol]
   Genes: WP_068736872.1 and WP_068736874.1 and WP_068736876.1 and WP_068736878.1 and WP_068736880.1

96. L-proline reversible transport via proton symport (periplasm) (PROt2rpp)
   H+ [periplasm] + L-Proline [periplasm] <-> H+ [cytosol] + L-Proline [cytosol]
   Genes: WP_068735931.1 or WP_084382321.1

97. L-Prolinylglycine (Pro-Gly) transport via ABC system (periplasm) (PROGLYabcpp)
   ATP [cytosol] + H2O [cytosol] + L-Prolinylglycine [periplasm] -> ADP [cytosol] + H+ [cytosol] + Phosphate [cytosol] + L-Prolinylglycine [cytosol]
   Genes: (WP_068733652.1 and WP_068733654.1 and WP_068735018.1 and WP_068735299.1 and WP_068736692.1) or (WP_068733652.1 and WP_068733654.1 and WP_068735018.1 and WP_068735299.1 and WP_068738316.1)

98. Putrescine transport via ABC system (periplasm) (PTRCabcpp), EC 3.6.3.31
   ATP [cytosol] + H2O [cytosol] + Putrescine [periplasm] -> ADP [cytosol] + H+ [cytosol] + Phosphate [cytosol] + Putrescine [cytosol]
   Genes: WP_068737707.1

99. D-ribose transport via ABC system (periplasm) (RIBabcpp), EC 3.6.3.17
   ATP [cytosol] + H2O [cytosol] + D-Ribose [periplasm] -> ADP [cytosol] + H+ [cytosol] + Phosphate [cytosol] + D-Ribose [cytosol]
   Genes: (WP_068732475.1 and WP_068732477.1 and WP_068732481.1 and WP_068734311.1) or (WP_068732481.1 and WP_068734311.1 and WP_068734316.1 and WP_068734318.1)

100. Salmochelin S4 transport via ABC system periplasm (SALCHS4abcpp)
   ATP [cytosol] + H2O [cytosol] + Salmochelin-S4 [cytosol] -> ADP [cytosol] + H+ [cytosol] + Phosphate [cytosol] + Salmochelin-S4 [periplasm]
   Genes: WP_068737525.1

101. L-serine reversible transport via proton symport (periplasm) (SERt2rpp)
   H+ [periplasm] + L-Serine [periplasm] <-> H+ [cytosol] + L-Serine [cytosol]

102. Shikimate transport in via proton symport (periplasm) (SKMt2pp)
   H+ [periplasm] + Shikimate [periplasm] -> H+ [cytosol] + Shikimate [cytosol]
   Genes: WP_068737834.1 or WP_084382126.1

103. Spermidine transport out via proton antiport (periplasm) (SPMDt3pp)
   Spermidine [cytosol] + H+ [periplasm] -> H+ [cytosol] + Spermidine [periplasm]
   Genes: WP_068733952.1 and WP_068738534.1

104. D Tartrate facilitated transport periplasm (TARTRDtpp)
   D-tartrate [periplasm] <-> D-tartrate [cytosol]

105. L-tryptophan reversible transport via proton symport (periplasm) (TRPt2rpp)
   H+ [periplasm] + L-Tryptophan [periplasm] <-> H+ [cytosol] + L-Tryptophan [cytosol]
   Genes: WP_068735807.1

106. L-tyrosine reversible transport via proton symport (periplasm) (TYRt2rpp)
   H+ [periplasm] + L-Tyrosine [periplasm] <-> H+ [cytosol] + L-Tyrosine [cytosol]
   Genes: WP_068735807.1

107. UHBZ1t LPAREN pp RPAREN (UHBZ1t_pp)
   H+ [periplasm] + 4-Hydroxybenzoate [periplasm] <-> 4-Hydroxybenzoate [cytosol] + H+ [cytosol]
   Genes: WP_068737005.1

108. Uracil transport in via proton symport (periplasm) (URAt2pp)
   H+ [periplasm] + Uracil [periplasm] -> H+ [cytosol] + Uracil [cytosol]
   Genes: WP_068735482.1

109. Uridine transport in via proton symport (periplasm) (URIt2pp)
   H+ [periplasm] + Uridine [periplasm] <-> H+ [cytosol] + Uridine [cytosol]

110. Vanillateproton symport transport (VANKpp)
   H+ [periplasm] + Vanillate [periplasm] <-> H+ [cytosol] + Vanillate [cytosol]

111. L-arginine transport via ABC system (periplasm) (ARGabcpp), EC 3.6.3.21
   ATP [cytosol] + H2O [cytosol] + L-Arginine [periplasm] -> ADP [cytosol] + L-Arginine [cytosol] + H+ [cytosol] + Phosphate [cytosol]
   Genes: WP_068731316.1 and WP_084382492.1

112. L-arginine transport out via proton antiport (cytoplasm to periplasm) (ARGt3pp)
   L-Arginine [cytosol] + H+ [periplasm] -> H+ [cytosol] + L-Arginine [periplasm]
   Genes: WP_068735582.1

113. Arsenate reversible transport via symport (periplasm) (ASO4rt2rpp)
   H+ [periplasm] + Arsenate [periplasm] <-> Arsenate [cytosol] + H+ [cytosol]
   Genes: WP_068735692.1

114. Arsenate transporter via sodium antiport (periplasm) (ASO4t4pp)
   Arsenate [cytosol] + Sodium [periplasm] -> Sodium [cytosol] + Arsenate [periplasm]
   Genes: WP_068738342.1

115. Citrate transport out via proton antiport (periplasm) (CITt3pp)
   Citrate [cytosol] + H+ [periplasm] -> H+ [cytosol] + Citrate [periplasm]

116. Citrate transport via succinate antiport (periplasm) (CITt7pp)
   Succinate [cytosol] + Citrate [periplasm] -> Citrate [cytosol] + Succinate [periplasm]
   Genes: WP_084382254.1

117. CITt kt (CITt_kt)
   Citrate [periplasm] + H+ [periplasm] -> Citrate [cytosol] + H+ [cytosol]
   Genes: WP_068733179.1 or WP_068735901.1

118. L-cysteine uptake via ABC system (periplasm) (CYSabcpp), EC 3.6.3.21
   ATP [cytosol] + H2O [cytosol] + L-Cysteine [periplasm] -> ADP [cytosol] + L-Cysteine [cytosol] + H+ [cytosol] + Phosphate [cytosol]
   Genes: WP_068737648.1 and WP_068737651.1 and WP_084382506.1

119. L-cysteine export via facilitated transport (CYStpp)
   L-Cysteine [cytosol] -> L-Cysteine [periplasm]
   Genes: WP_068737153.1

120. Iron (II) transport via ABC system (GTP) (periplasm) (FE2Gabcpp)
   GTP [cytosol] + H2O [cytosol] + Fe2+ [periplasm] -> Fe2+ [cytosol] + GDP [cytosol] + H+ [cytosol] + Phosphate [cytosol]
   Genes: WP_068737765.1

121. Iron(II) transport out via antiport (periplasm) (FE2t4pp)
   Fe2+ [cytosol] + H+ [periplasm] + Potassium [periplasm] -> H+ [cytosol] + Potassium [cytosol] + Fe2+ [periplasm]

122. Glutathione export via ABC system (cytoplasm to periplasm) (GTHRDabc2pp)
   ATP [cytosol] + Reduced glutathione [cytosol] + H2O [cytosol] -> ADP [cytosol] + H+ [cytosol] + Phosphate [cytosol] + Reduced glutathione [periplasm]
   Genes: WP_068732510.1

123. Reduced glutathione via ABC system (periplasm) (GTHRDabcpp)
   ATP [cytosol] + H2O [cytosol] + Reduced glutathione [periplasm] -> ADP [cytosol] + Reduced glutathione [cytosol] + H+ [cytosol] + Phosphate [cytosol]
   Genes: (WP_068734090.1 and WP_068735016.1 and WP_068735018.1 and WP_068736462.1) or (WP_068734998.1 and WP_068735016.1 and WP_068735018.1 and WP_068738324.1) or (WP_068735014.1 and WP_068735016.1 and WP_068735018.1 and WP_068736462.1) or (WP_068735014.1 and WP_068735016.1 and WP_068735018.1 and WP_068738324.1)

124. L-lysine transport via ABC system (periplasm) (LYSabcpp), EC 3.6.3.21
   ATP [cytosol] + H2O [cytosol] + L-Lysine [periplasm] -> ADP [cytosol] + H+ [cytosol] + L-Lysine [cytosol] + Phosphate [cytosol]
   Genes: WP_068731316.1 and WP_084382492.1

125. L-lysine transport out via proton antiport (cytoplasm to periplasm) (LYSt3pp)
   L-Lysine [cytosol] + H+ [periplasm] -> H+ [cytosol] + L-Lysine [periplasm]
   Genes: WP_068735582.1

126. L-lysine transport in via proton symport (periplasm) (LYSt2pp)
   H+ [periplasm] + L-Lysine [periplasm] -> H+ [cytosol] + L-Lysine [cytosol]
   Genes: WP_068733629.1

127. Melibiose transport in via symport (periplasm) (MELIBt2pp)
   H+ [periplasm] + Melibiose [periplasm] -> H+ [cytosol] + Melibiose [cytosol]
   Genes: WP_068736150.1

128. Melibiose transport in via antiport (periplasm) (MELIBt3ipp)
   Melibiose [cytosol] + H+ [periplasm] -> H+ [cytosol] + Melibiose [periplasm]
   Genes: WP_068734144.1 or WP_084382227.1

129. L-threonine efflux transport via proton antiport (periplasm) (THRt2pp)
   L-Threonine [cytosol] + H+ [periplasm] -> H+ [cytosol] + L-Threonine [periplasm]
   Genes: WP_068738344.1 or WP_084382535.1 or WP_084382580.1 or WP_084382582.1

130. L-threonine reversible transport via proton symport (periplasm) (THRt2rpp)
   H+ [periplasm] + L-Threonine [periplasm] <-> H+ [cytosol] + L-Threonine [cytosol]

Genes: WP_068734152.1, WP_084382131.1, WP_084382286.1, WP_084382546.1, WP_068732839.1, WP_068735735.1, WP_068736872.1, WP_068736874.1, WP_068736876.1, WP_068736878.1, WP_068736880.1, WP_068733652.1, WP_068733654.1, WP_068735018.1, WP_068735299.1, WP_068736692.1, WP_068738316.1, WP_068733833.1, WP_068734031.1, WP_068734035.1, WP_068736466.1, WP_068735941.1, WP_068734144.1, WP_084382227.1, WP_068731316.1, WP_084382492.1, WP_068735582.1, WP_068734586.1, WP_068738342.1, WP_068735692.1, WP_068738728.1, WP_068733903.1, WP_068732825.1, WP_084382254.1, WP_068733179.1, WP_068735901.1, WP_084382321.1, WP_068737648.1, WP_068737651.1, WP_084382506.1, WP_068737153.1, WP_068732684.1, WP_068733619.1, WP_068737765.1, WP_068734452.1, WP_068733167.1, WP_084382526.1, WP_068732510.1, WP_068734090.1, WP_068735016.1, WP_068736462.1, WP_068734998.1, WP_068738324.1, WP_068735014.1, WP_068735505.1, WP_068732580.1, WP_068735807.1, WP_068733629.1, WP_068736150.1, WP_068737623.1, WP_068734790.1, WP_068736014.1, WP_068735931.1, WP_068737707.1, WP_068732475.1, WP_068732477.1, WP_068732481.1, WP_068734311.1, WP_068734316.1, WP_068734318.1, WP_068737525.1, WP_068737834.1, WP_084382126.1, WP_068733952.1, WP_068738534.1, WP_068738344.1, WP_084382535.1, WP_084382580.1, WP_084382582.1, WP_068737005.1, WP_068735482.1